AGORA2 Bacteroides stercoris ERR2230162: Inositol phosphate metabolism
Organism: Bacteroides stercoris ERR2230162
4 reactions and 2 genes.

reaction | equation | compartment | EC | gene rule | PMID
Myo-inositol-1-phosphate isomerase | 1D-myo-inositol 1-phosphate(2-) <=> D-Glucose 6-phosphate | cytosol | 5.5.1.4 | ERR2230162.contigs.RAST.CDS.1868 | -
Myo-Inositol 1-Phosphatase | H2O + 1D-myo-inositol 1-phosphate(2-) => myo-inositol + phosphate | cytosol | 3.1.3.25 | ERR2230162.contigs.RAST.CDS.2444 | -
Myo-Inositol 3-Phosphatase | H2O + 1D-myo-inositol 3-phosphate(2-) => myo-inositol + phosphate | cytosol | 3.1.3.25 | ERR2230162.contigs.RAST.CDS.2444 | -
Myo-Inositol 4-Phosphatase | H2O + 1D-myo-inositol 4-phosphate(2-) => myo-inositol + phosphate | cytosol | 3.1.3.25 | ERR2230162.contigs.RAST.CDS.2444 | -

Genes: ERR2230162.contigs.RAST.CDS.1868, ERR2230162.contigs.RAST.CDS.2444